L-valine biosynthesis in Fusarium acutatum

Class: Amino-acid biosynthesis. Proteins placed by automatic annotation (unreviewed entries).

Sub-pathway: L-valine from pyruvate
Step 1 of 4: acetolactate synthase (EC 2.2.1.6). Genes: FACUT_8710 (A0A8H4NIW5)
  2 pyruvate + H(+) = (2S)-2-acetolactate + CO2 [RHEA:25249]
Step 2 of 4: ketol-acid reductoisomerase (NADP(+)) (EC 1.1.1.86); ketol-acid reductoisomerase [NAD(P)(+)] (EC 1.1.1.383). Genes: FACUT_3398 (A0A8H4NJN8)
  (2R)-2,3-dihydroxy-3-methylbutanoate + NADP(+) = (2S)-2-acetolactate + NADPH + H(+) [RHEA:22068]
  (2R,3R)-2,3-dihydroxy-3-methylpentanoate + NADP(+) = (S)-2-ethyl-2-hydroxy-3-oxobutanoate + NADPH + H(+) [RHEA:13493]
Step 3 of 4: dihydroxy-acid dehydratase (EC 4.2.1.9). Genes: FACUT_195 (A0A8H4NTS3)
  (2R)-2,3-dihydroxy-3-methylbutanoate = 3-methyl-2-oxobutanoate + H2O [RHEA:24809]
  (2R,3R)-2,3-dihydroxy-3-methylpentanoate = (S)-3-methyl-2-oxopentanoate + H2O [RHEA:27694]
Step 3 of 4: dihydroxy-acid dehydratase (EC 4.2.1.9). Genes: FACUT_3627 (A0A8H4JYV7)
  (2R,3R)-2,3-dihydroxy-3-methylpentanoate = (S)-3-methyl-2-oxopentanoate + H2O [RHEA:27694]
  (2R)-2,3-dihydroxy-3-methylbutanoate = 3-methyl-2-oxobutanoate + H2O [RHEA:24809]

Not placed at a step:
Other members. Genes: FACUT_11318 (A0A8H4NAR0)
